Organism: Brassica oleracea
Source: MapMan bin assignment (PLAZA 5.0)

Hydroxylase activities (7):
BolC7t45936H, BolC1t02051H, BolC2t08089H, BolC8t48109H, BolC9t57093H, BolC8t48268H, BolC6t37285H

Violaxanthin de-epoxidase (1):
BolC5t29425H

Zeaxanthin epoxidase (2):
BolC7t42992H, BolC9t54020H

Neoxanthin synthase (1):
BolC2t08398H

Neoxanthin cofactor (2):
BolC7t42232H, BolC5t31401H

MapMan bin: Secondary metabolism > terpenoids > carotenoid biosynthesis > xanthophylls
Identifier: 9.1.6.2
Parent bin: Secondary metabolism > terpenoids > carotenoid biosynthesis
Child terms with annotated genes: Secondary metabolism > terpenoids > carotenoid biosynthesis > xanthophylls > carotenoid hydroxylase activities (7); Secondary metabolism > terpenoids > carotenoid biosynthesis > xanthophylls > violaxanthin de-epoxidase (VDE) (1); Secondary metabolism > terpenoids > carotenoid biosynthesis > xanthophylls > zeaxanthin epoxidase (ZEP) (2); Secondary metabolism > terpenoids > carotenoid biosynthesis > xanthophylls > neoxanthin synthase (ABA4) (1); Secondary metabolism > terpenoids > carotenoid biosynthesis > xanthophylls > neoxanthin biosynthesis cofactor (NXD1) (2)
